Pathway: Tryptophan metabolism - Seriola lalandi dorsalis (Yellowtail amberjack)
KEGG pathway slal00380
Organism: Seriola lalandi dorsalis (Yellowtail amberjack) (Eukaryotes > Animals > Fishes > other Teleostei)
The steps and any description are KEGG's general ones. This genome's genes are matched to them by orthology.
Class: Metabolism > Amino acid metabolism

[Tryptophan metabolism, tryptophan => kynurenine => 2-aminomuconate (module M00038, complete in this genome)]
1) L-Tryptophan => L-Formylkynurenine. L-Tryptophan + Oxygen <=> L-Formylkynurenine (R00678, EC 1.13.11.11, 1.13.11.52). Catalysed by tryptophan 2,3-dioxygenase: tdo2a (111648247); indoleamine 2,3-dioxygenase: 111649548, 111663420, ido1 (111663848).
2) L-Formylkynurenine => L-Kynurenine. L-Formylkynurenine + H2O <=> Formate + L-Kynurenine (R01959, EC 3.5.1.9). Catalysed by arylformamidase: afmid (111666746).
3) L-Kynurenine => 3-Hydroxy-L-kynurenine. L-Kynurenine + Oxygen + NADPH + H+ <=> 3-Hydroxy-L-kynurenine + NADP+ + H2O (R01960, EC 1.14.13.9). Catalysed by kynurenine 3-monooxygenase: kmo (111669576).
4) 3-Hydroxy-L-kynurenine => 3-Hydroxyanthranilate. 3-Hydroxy-L-kynurenine + H2O <=> 3-Hydroxyanthranilate + L-Alanine (R02668, EC 3.7.1.3). Catalysed by kynureninase: kynu (111670314).
5) 3-Hydroxyanthranilate => 2-Amino-3-carboxymuconate semialdehyde. 3-Hydroxyanthranilate + Oxygen <=> 2-Amino-3-carboxymuconate semialdehyde (R02665, EC 1.13.11.6). Catalysed by 3-hydroxyanthranilate 3,4-dioxygenase: haao (111669440).
6) 2-Amino-3-carboxymuconate semialdehyde => 2-Aminomuconate semialdehyde. 2-Amino-3-carboxymuconate semialdehyde <=> 2-Aminomuconate semialdehyde + CO2 (R04323, EC 4.1.1.45). Catalysed by aminocarboxymuconate-semialdehyde decarboxylase: acmsd (111667403).
7) 2-Aminomuconate semialdehyde => 2-Aminomuconate. 2-Aminomuconate semialdehyde + NAD+ + H2O <=> 2-Aminomuconate + H+ + NADH (R03889, EC 1.2.1.32). Catalysed by aminomuconate-semialdehyde dehydrogenase: aldh8a1 (111651213).

[Melatonin biosynthesis, animals, tryptophan => serotonin => melatonin (module M00037, complete in this genome)]
1) L-Tryptophan => 5-Hydroxy-L-tryptophan. Tetrahydrobiopterin + L-Tryptophan + Oxygen <=> 5-Hydroxy-L-tryptophan + Dihydrobiopterin + H2O (R01814, EC 1.14.16.4). Catalysed by tryptophan 5-monooxygenase: 111648930, tph1a (111667055).
2) 5-Hydroxy-L-tryptophan => Serotonin. 5-Hydroxy-L-tryptophan <=> Serotonin + CO2 (R02701, EC 4.1.1.28). Catalysed by aromatic-L-amino-acid/L-tryptophan decarboxylase: ddc (111655924).
3) Serotonin => N-Acetylserotonin. Acetyl-CoA + Serotonin <=> CoA + N-Acetylserotonin (R02911, EC 2.3.1.87). Catalysed by arylalkylamine N-acetyltransferase: aanat1 (111659761), aanat2 (111660619), 111673755.
4) N-Acetylserotonin => Melatonin. S-Adenosyl-L-methionine + N-Acetylserotonin <=> S-Adenosyl-L-homocysteine + Melatonin (R03130, EC 2.1.1.4). Catalysed by acetylserotonin O-methyltransferase: asmt2 (111659875), asmt (111662718).

[Further reactions]
  L-Tryptophan => Tryptamine. L-Tryptophan <=> Tryptamine + CO2 (R00685, EC 4.1.1.105, 4.1.1.28). Catalysed by aromatic-L-amino-acid/L-tryptophan decarboxylase: ddc.
  3-Hydroxyanthranilate => Cinnavalininate. 2 3-Hydroxyanthranilate + 4 Oxygen <=> Cinnavalininate + 2 Superoxide + 2 Hydrogen peroxide + 2 H+ (R02670, EC 1.11.1.6). Catalysed by catalase: cat (111650415).
  Indole-3-acetaldehyde => Indole-3-acetate. Indole-3-acetaldehyde + NAD+ + H2O <=> Indole-3-acetate + NADH + H+ (R02678, EC 1.2.1.3). Catalysed by aldehyde dehydrogenase (NAD+): aldh3a2b (111647480), aldh16a1 (111662488), aldh2 (111664168), 111665465, 111665468; aldehyde dehydrogenase family 9 member A1: aldh9a1a.1 (111662617), aldh9a1b (111670534); aldehyde dehydrogenase family 7 member A1: aldh7a1 (111650170).
  L-Tryptophan => Indolepyruvate. L-Tryptophan + H2O + Oxygen <=> Indolepyruvate + Ammonia + Hydrogen peroxide (R00677, EC 1.4.3.2). Catalysed by L-amino-acid oxidase: 111652095, 111652096, il4i1 (111671319).
  L-Formylkynurenine => Formylanthranilate. L-Formylkynurenine + H2O <=> Formylanthranilate + L-Alanine (R03936, EC 3.7.1.3). Catalysed by kynureninase: kynu.
  Formylanthranilate => Anthranilate. Formylanthranilate + H2O <=> Formate + Anthranilate (R00988, EC 3.5.1.9). Catalysed by arylformamidase: afmid.
  L-Kynurenine => Anthranilate. L-Kynurenine + H2O <=> Anthranilate + L-Alanine (R00987, EC 3.7.1.3). Catalysed by kynureninase: kynu.
  L-Kynurenine => 4-(2-Aminophenyl)-2,4-dioxobutanoate. L-Kynurenine + 2-Oxoglutarate <=> 4-(2-Aminophenyl)-2,4-dioxobutanoate + L-Glutamate (R01956, EC 2.6.1.7). Catalysed by kynurenine---oxoglutarate transaminase / cysteine-S-conjugate beta-lyase / glutamine---phenylpyruvate transaminase: kyat3 (111662582), 111668051, kyat1 (111668074); kynurenine/2-aminoadipate aminotransferase: aadat (111647152), 111654725.
  3-Hydroxy-L-kynurenine => 4-(2-Amino-3-hydroxyphenyl)-2,4-dioxobutanoate. 3-Hydroxy-L-kynurenine + 2-Oxoglutarate <=> 4-(2-Amino-3-hydroxyphenyl)-2,4-dioxobutanoate + L-Glutamate (R04171, EC 2.6.1.7). Catalysed by kynurenine---oxoglutarate transaminase / cysteine-S-conjugate beta-lyase / glutamine---phenylpyruvate transaminase: kyat3, 111668051, kyat1; kynurenine/2-aminoadipate aminotransferase: aadat, 111654725.
  3-Hydroxykynurenamine => 4,8-Dihydroxyquinoline. 3-Hydroxykynurenamine + Oxygen <=> 4,8-Dihydroxyquinoline + Ammonia + Hydrogen peroxide (R04907, EC 1.4.3.4). Catalysed by monoamine oxidase: maoa (111644575), 111649766.
  2-Oxoadipate => Glutaryl-CoA. 2-Oxoadipate + CoA + NAD+ <=> Glutaryl-CoA + CO2 + NADH + H+ (R01933, EC 1.2.1.-). Catalysed by dihydrolipoyl dehydrogenase: dld (111650494); 2-oxoglutarate dehydrogenase E2 component (dihydrolipoamide succinyltransferase): 111653039, dlst (111663198); 2-oxoadipate dehydrogenase E1 component: dhtkd1 (111670862).
  Glutaryl-CoA => Crotonoyl-CoA. Glutaryl-CoA + Electron-transferring flavoprotein <=> Crotonoyl-CoA + Reduced electron-transferring flavoprotein + CO2 (R02488, EC 1.3.8.6). Catalysed by glutaryl-CoA dehydrogenase: gcdh (111662499), gcdha (111666738).
  Crotonoyl-CoA => (S)-3-Hydroxybutanoyl-CoA. (S)-3-Hydroxybutanoyl-CoA <=> Crotonoyl-CoA + H2O (R03026, EC 4.2.1.17). Catalysed by enoyl-CoA hydratase: echs1 (111658168); enoyl-CoA hydratase / 3-hydroxyacyl-CoA dehydrogenase / 3,2-trans-enoyl-CoA isomerase: ehhadh (111651262); enoyl-CoA hydratase / long-chain 3-hydroxyacyl-CoA dehydrogenase: hadhab (111673117).
  (S)-3-Hydroxybutanoyl-CoA => Acetoacetyl-CoA. (S)-3-Hydroxybutanoyl-CoA + NAD+ <=> Acetoacetyl-CoA + NADH + H+ (R01975, EC 1.1.1.35). Catalysed by 3-hydroxyacyl-CoA dehydrogenase: hadh (111671175); enoyl-CoA hydratase / 3-hydroxyacyl-CoA dehydrogenase / 3,2-trans-enoyl-CoA isomerase: ehhadh.
  Acetoacetyl-CoA => Acetyl-CoA. 2 Acetyl-CoA <=> CoA + Acetoacetyl-CoA (R00238, EC 2.3.1.9). Catalysed by acetyl-CoA C-acetyltransferase: acat2 (111650543), acat1 (111663518).
  5-Hydroxy-L-tryptophan => 5-Hydroxy-N-formylkynurenine. 5-Hydroxy-L-tryptophan + Oxygen <=> 5-Hydroxy-N-formylkynurenine (R02702, EC 1.13.11.52). Catalysed by indoleamine 2,3-dioxygenase: 111649548, 111663420, ido1.
  5-Hydroxy-N-formylkynurenine => 5-Hydroxykynurenine. 5-Hydroxy-N-formylkynurenine + H2O <=> 5-Hydroxykynurenine + Formate (R04911, EC 3.5.1.9). Catalysed by arylformamidase: afmid.
  5-Hydroxykynurenine => 5-Hydroxykynurenamine. 5-Hydroxykynurenamine + CO2 <=> 5-Hydroxykynurenine (R04909, EC 4.1.1.28). Catalysed by aromatic-L-amino-acid/L-tryptophan decarboxylase: ddc.
  5-Hydroxykynurenamine => 4,6-Dihydroxyquinoline. 5-Hydroxykynurenamine + H2O + Oxygen <=> 4,6-Dihydroxyquinoline + Ammonia + Hydrogen peroxide + H2O (R04908, EC 1.4.3.4). Catalysed by monoamine oxidase: maoa, 111649766.
  Serotonin => 5-Hydroxyindoleacetaldehyde. Serotonin + H2O + Oxygen <=> 5-Hydroxyindoleacetaldehyde + Ammonia + Hydrogen peroxide (R02908, EC 1.4.3.4). Catalysed by monoamine oxidase: maoa, 111649766.
  5-Hydroxyindoleacetaldehyde => 5-Hydroxyindoleacetate. 5-Hydroxyindoleacetaldehyde + NAD+ + H2O <=> 5-Hydroxyindoleacetate + H+ + NADH (R04903, EC 1.2.1.3). Catalysed by aldehyde dehydrogenase (NAD+): aldh3a2b, aldh16a1, aldh2, 111665465, 111665468; aldehyde dehydrogenase family 9 member A1: aldh9a1a.1, aldh9a1b; aldehyde dehydrogenase family 7 member A1: aldh7a1.
  5-Hydroxyindoleacetate => 5-Methoxyindoleacetate. S-Adenosyl-L-methionine + 5-Hydroxyindoleacetate <=> S-Adenosyl-L-homocysteine + 5-Methoxyindoleacetate (R04905, EC 2.1.1.4). Catalysed by acetylserotonin O-methyltransferase: asmt2, asmt.
  5-Hydroxyindoleacetaldehyde => 5-Hydroxyindoleacetate. 5-Hydroxyindoleacetaldehyde + Oxygen + H2O <=> 5-Hydroxyindoleacetate + Hydrogen peroxide (R04904, EC 1.2.3.1). Catalysed by aldehyde oxidase: aox6 (111670357).
  Serotonin => Formyl-5-hydroxykynurenamine. Serotonin + Oxygen <=> Formyl-5-hydroxykynurenamine (R02909, EC 1.13.11.52). Catalysed by indoleamine 2,3-dioxygenase: 111649548, 111663420, ido1.
  Melatonin => Formyl-N-acetyl-5-methoxykynurenamine. Melatonin + Oxygen <=> Formyl-N-acetyl-5-methoxykynurenamine (R03628, EC 1.13.11.52). Catalysed by indoleamine 2,3-dioxygenase: 111649548, 111663420, ido1.
  Melatonin => 6-Hydroxymelatonin. Melatonin + [Reduced NADPH---hemoprotein reductase] + Oxygen <=> 6-Hydroxymelatonin + [Oxidized NADPH---hemoprotein reductase] + H2O (R03629, EC 1.14.14.1). Catalysed by cytochrome P450 family 1 subfamily B1: cyp1b1 (111669388).
  Tryptamine => Indole-3-acetaldehyde. Tryptamine + H2O + Oxygen <=> Indole-3-acetaldehyde + Ammonia + Hydrogen peroxide (R02173, EC 1.4.3.22, 1.4.3.4). Catalysed by monoamine oxidase: maoa, 111649766; diamine oxidase: aoc1 (111657042).

[Modules complete in this genome]
  Melatonin biosynthesis, animals, tryptophan => serotonin => melatonin (M00037)
  Tryptophan metabolism, tryptophan => kynurenine => 2-aminomuconate (M00038)
  NAD biosynthesis, tryptophan => quinolinate => NAD (M00912)
